Pathway: ABC transporters - Phormidium yuhuli
KEGG pathway pyh02010
Organism: Phormidium yuhuli (Prokaryotes > Bacteria > Cyanobacteriota > Phormidium)
The steps and any description are KEGG's general ones. This genome's genes are matched to them by orthology.
Only part of this genome's gene assignments is listed here.
Class: Environmental Information Processing > Membrane transport

Interactions and regulation (reference wiring, genes placed by orthology):
Sulfate/Thiosulfate is linked to the complex of NEA10_18590 [cysA] + cysW + cysT (relation type not given).
Orthophosphate is linked to the complex of pstB + pstA + pstC + pstS (relation type not given).
HCO3- is linked to NEA10_10850 [cmpD] (relation type not given).
Nitrate/Nitrite/Cyanate is linked to the complex of NEA10_10450 [nrtC]/NEA10_10855 [nrtC] + NEA10_10865 [nrtA] (relation type not given).
Lipopolysaccharide is linked to NEA10_01980 [wzt] (relation type not given).
Spermidine/Putrescine is linked to NEA10_06320 [potA] (relation type not given).
Fe3+ is linked to the complex of NEA10_13210 [afuC] + NEA10_12070 [afuB]/NEA10_13410 [afuB] (relation type not given).
Molybdate is linked to the complex of NEA10_16875 [modC] + modA (relation type not given).
Lipopolysaccharide is linked to lptB (relation type not given).
Urea is linked to the complex of urtE + urtD + urtC + NEA10_12095 [urtB] + urtA (relation type not given).
alpha,alpha-Trehalose/Maltose is linked to NEA10_18650 [thuG] (relation type not given).
Zinc cation is linked to the complex of NEA10_04240 [znuC] + NEA10_04235 [znuA] (relation type not given).
Cobalt ion is linked to the complex of cbiQ + cbiM (relation type not given).
Nickel is linked to the complex of cbiQ + cbiM (relation type not given).

Genes:
cbiM (NEA10_12675): cobalt/nickel transport system permease protein [K02007]
cbiQ (NEA10_12680): cobalt/nickel transport system permease protein [K02008]
NEA10_13210: ABC transporter ATP-binding protein [K02010; EC 7.2.2.7]
NEA10_12070: iron ABC transporter permease [K02011]
NEA10_13410: iron ABC transporter permease [K02011]
NEA10_16875: sulfate/molybdate ABC transporter ATP-binding protein [K02017; EC 7.3.2.5]
modA (NEA10_16865): molybdate transport system substrate-binding protein [K02020]
pstB (NEA10_06125): phosphate ABC transporter ATP-binding protein PstB [K02036; EC 7.3.2.1]
pstC (NEA10_06115): phosphate transport system permease protein [K02037]
pstA (NEA10_06120): phosphate transport system permease protein [K02038]
pstS (NEA10_06110): phosphate transport system substrate-binding protein [K02040]
NEA10_18590: TOBE-like domain-containing protein [K02045; EC 7.3.2.3]
cysT (NEA10_18575): sulfate/thiosulfate transport system permease protein [K02046]
cysW (NEA10_18570): sulfate/thiosulfate transport system permease protein [K02047]
lptB (NEA10_12135): LPS export ABC transporter ATP-binding protein [K06861; EC 7.5.2.5]
NEA10_01980: ABC transporter ATP-binding protein [K09691; EC 7.5.2.14]
NEA10_04235: zinc ABC transporter substrate-binding protein [K09815]
NEA10_04240: metal ABC transporter ATP-binding protein [K09817; EC 7.2.2.20]
NEA10_18650: carbohydrate ABC transporter permease [K10238]
NEA10_06320: ABC transporter ATP-binding protein [K11072; EC 7.6.2.11]
NEA10_09550: ABC transporter ATP-binding protein/permease [K11085; EC 7.5.2.6]
NEA10_10850: nitrate ABC transporter ATP-binding protein [K11953; EC 7.3.2.-]
urtA (NEA10_12100): urea transport system substrate-binding protein [K11959]
NEA10_12095: branched-chain amino acid ABC transporter permease [K11960]
urtC (NEA10_12090): urea transport system permease protein [K11961]
urtD (NEA10_12085): urea transport system ATP-binding protein [K11962]
urtE (NEA10_12080): urea transport system ATP-binding protein [K11963]
NEA10_10865: ABC transporter substrate-binding protein [K15576]
NEA10_10450: ABC transporter ATP-binding protein [K15578; EC 7.3.2.4]
NEA10_10855: nitrate ABC transporter ATP-binding protein [K15578; EC 7.3.2.4]
NEA10_18580: sulfate ABC transporter substrate-binding protein [K23163]
